Pyruvate fermentation in Selenomonas sputigena ATCC 35185

Class: Fermentation. Proteins placed by automatic annotation (unreviewed entries).

Sub-pathway: formate from pyruvate
Step 1 of 1: formate C-acetyltransferase (EC 2.3.1.54). Genes: Selsp_2237 (C9LUW1)
  formate + acetyl-CoA = pyruvate + CoA [RHEA:11844]
